DTMP biosynthesis via salvage pathway in Halomonas cerina

Class: Pyrimidine metabolism. Proteins placed by automatic annotation (unreviewed entries).

Sub-pathway: dTMP from thymine
Step 1 of 2: thymidine phosphorylase (EC 2.4.2.4); pyrimidine-nucleoside phosphorylase (EC 2.4.2.2). Genes: deoA (FHR94_001196, A0A839V3M3)
  thymidine + phosphate = 2-deoxy-alpha-D-ribose 1-phosphate + thymine [RHEA:16037]
